Protoporphyrin-IX biosynthesis in Teichococcus coralli

Class: Porphyrin-containing compound metabolism. Proteins placed by automatic annotation (unreviewed entries).

Sub-pathway: 5-aminolevulinate from glycine
Step 1 of 1: 5-aminolevulinate synthase (EC 2.3.1.37). Genes: hemA (E0493_10020, A0A845B7R9)
  succinyl-CoA + glycine + H(+) = 5-aminolevulinate + CO2 + CoA [RHEA:12921]

Sub-pathway: coproporphyrinogen-III from 5-aminolevulinate
Step 1 of 4: porphobilinogen synthase (EC 4.2.1.24). Genes: hemB (E0493_07855, A0A845B939)
  2 5-aminolevulinate = porphobilinogen + 2 H2O + H(+) [RHEA:24064]
Step 2 of 4: hydroxymethylbilane synthase (EC 2.5.1.61). Genes: hemC (E0493_22075, A0A845BGB2)
  4 porphobilinogen + H2O = hydroxymethylbilane + 4 NH4(+) [RHEA:13185]
Step 4 of 4: uroporphyrinogen decarboxylase (EC 4.1.1.37). Genes: hemE (E0493_15905, A0A845BHP9)
  uroporphyrinogen III + 4 H(+) = coproporphyrinogen III + 4 CO2 [RHEA:19865]

Sub-pathway: protoporphyrinogen-IX from coproporphyrinogen-III (AdoMet route)
Step 1 of 1: coproporphyrinogen dehydrogenase (EC 1.3.98.3). Genes: hemN (E0493_21370, A0A845BFN3)
  coproporphyrinogen III + 2 S-adenosyl-L-methionine = protoporphyrinogen IX + 2 5'-deoxyadenosine + 2 L-methionine + 2 CO2 [RHEA:15425]

Sub-pathway: protoporphyrinogen-IX from coproporphyrinogen-III (O2 route)
Step 1 of 1: coproporphyrinogen oxidase (EC 1.3.3.3). Genes: hemF (E0493_17490, A0A845BC33)
  coproporphyrinogen III + O2 + 2 H(+) = protoporphyrinogen IX + 2 CO2 + 2 H2O [RHEA:18257]

Sub-pathway: protoporphyrin-IX from protoporphyrinogen-IX
Step 1 of 1. Genes: hemJ (E0493_13270, A0A845BBU8)
  protoporphyrinogen IX + 3 A = protoporphyrin IX + 3 AH2 [RHEA:62000]
